Organism: Fusarium albosuccineum. Proteins placed by automatic annotation (unreviewed entries).

Sub-pathway: phosphatidylglycerol from CDP-diacylglycerol
Step 1 of 2: CDP-diacylglycerol--glycerol-3-phosphate 1-phosphatidyltransferase (EC 2.7.8.5). Genes: FALBO_6721 (A0A8H4LE95)
  a CDP-1,2-diacyl-sn-glycerol + sn-glycerol 3-phosphate = a 1,2-diacyl-sn-glycero-3-phospho-(1'-sn-glycero-3'-phosphate) + CMP + H(+) [RHEA:12593]

Pathway: phosphatidylglycerol biosynthesis (phospholipid metabolism) in Fusarium albosuccineum.
